Molybdopterin biosynthesis in Flagellimonas CMM7

Genome GCF_021390195.1 (Bacteroidota); 7 of 12 orthologous groups present.

- MoaA, GTP 3',8-cyclase MoaA (COG2896; EC 4.1.99.22): LV704_RS18340 (WP_163422232.1, 328 aa)
  GTP + AH2 + S-adenosyl-L-methionine = (8S)-3',8-cyclo-7,8-dihydroguanosine 5'-triphosphate + 5'-deoxyadenosine + L-methionine + A + H(+)
- MoaC, Molybdenum cofactor biosynthesis enzyme MoaC (COG0315; EC 4.6.1.17): LV704_RS06985 (WP_163421073.1, 142 aa)
  (8S)-3',8-cyclo-7,8-dihydroguanosine 5'-triphosphate = cyclic pyranopterin phosphate + diphosphate
- MoaE, Molybdopterin synthase catalytic subunit MoaE (COG0314; EC 2.8.1.12): LV704_RS06990 (WP_205597863.1, 146 aa)
  2 [molybdopterin-synthase sulfur-carrier protein]-C-terminal-Gly-aminoethanethioate + cyclic pyranopterin phosphate + H2O = molybdopterin + 2 [molybdopterin-synthase sulfur-carrier protein]-C-terminal Gly-Gly + 2 H(+)
- MoaD, Molybdopterin synthase sulfur carrier subunit MoaD (COG1977; EC 2.8.1.12): LV704_RS18345 (WP_163422231.1, 84 aa)
  2 [molybdopterin-synthase sulfur-carrier protein]-C-terminal-Gly-aminoethanethioate + cyclic pyranopterin phosphate + H2O = molybdopterin + 2 [molybdopterin-synthase sulfur-carrier protein]-C-terminal Gly-Gly + 2 H(+)
- MobA, Molybdopterin-guanine dinucleotide biosynthesis protein A (COG0746; EC 2.7.7.77): LV704_RS18335 (WP_163422233.1, 206 aa)
  Mo-molybdopterin + GTP + H(+) = Mo-molybdopterin guanine dinucleotide + diphosphate
- ThiF, Molybdopterin biosynthesis adenylyltransferase (COG0476; EC 2.7.7.80): LV704_RS18330 (WP_163422234.1, 355 aa)
  [molybdopterin-synthase sulfur-carrier protein]-C-terminal Gly-Gly + ATP + H(+) = [molybdopterin-synthase sulfur-carrier protein]-C-terminal Gly-Gly-AMP + diphosphate
- MoeA, Molybdopterin Mo-transferase (COG0303; EC 2.10.1.1): LV704_RS18320 (WP_163422236.1, 399 aa)
  adenylyl-molybdopterin + molybdate = Mo-molybdopterin + AMP + H(+)
Not found in this genome: ModA (COG0725), ModB (COG4149), ModC (COG4148), MobB (COG1763), MoaB (COG0521)
